Organism: Tribonema minus. Proteins placed by automatic annotation (unreviewed entries).

Sub-pathway: 5-aminolevulinate from L-glutamyl-tRNA(Glu)
Step 1 of 2: glutamyl-tRNA reductase (EC 1.2.1.70). Genes: JKP88DRAFT_203094 (A0A836C898), JKP88DRAFT_194444 (A0A836CGD2)
  (S)-4-amino-5-oxopentanoate + tRNA(Glu) + NADP(+) = L-glutamyl-tRNA(Glu) + NADPH + H(+) [RHEA:12344]

Sub-pathway: coproporphyrinogen-III from 5-aminolevulinate
Step 1 of 4: porphobilinogen synthase (EC 4.2.1.24). Genes: JKP88DRAFT_28037 (A0A836CM03)
  2 5-aminolevulinate = porphobilinogen + 2 H2O + H(+) [RHEA:24064]
Step 3 of 4: uroporphyrinogen-III synthase (EC 4.2.1.75). Genes: JKP88DRAFT_265664 (A0A835YHW0)
  hydroxymethylbilane = uroporphyrinogen III + H2O [RHEA:18965]
Step 4 of 4: uroporphyrinogen decarboxylase (EC 4.1.1.37). Genes: JKP88DRAFT_270173 (A0A835YWB2), JKP88DRAFT_271681 (A0A836CKK7)
  uroporphyrinogen III + 4 H(+) = coproporphyrinogen III + 4 CO2 [RHEA:19865]
Step 4 of 4: uroporphyrinogen decarboxylase (EC 4.1.1.37). Genes: JKP88DRAFT_16118 (A0A835ZH07)
  uroporphyrinogen III + 4 H(+) = coproporphyrinogen III + 4 CO2 [RHEA:19865]
  uroporphyrinogen I + 4 H(+) = coproporphyrinogen I + 4 CO2 [RHEA:31239]

Sub-pathway: protoporphyrin-IX from protoporphyrinogen-IX
Step 1 of 1: protoporphyrinogen oxidase (EC 1.3.3.4). Genes: JKP88DRAFT_172626 (A0A836C8C9), JKP88DRAFT_276448 (A0A836CI53)
  protoporphyrinogen IX + 3 O2 = protoporphyrin IX + 3 H2O2 [RHEA:25576]

Not placed at a step:
Other members. Genes: JKP88DRAFT_351362 (A0A835YJY2), JKP88DRAFT_188173 (A0A835YR28), JKP88DRAFT_257951 (A0A835YXZ4), JKP88DRAFT_353837 (A0A835Z568)

Pathway: protoporphyrin-IX biosynthesis (porphyrin-containing compound metabolism) in Tribonema minus.
